GNPDA2: predicted functional interactions
Reactome functional interaction network. Organism: Homo sapiens.

GNPDA2 has a predicted functional interaction (classifier score) with AMDHD2 (0.92), GNPDA1 (0.95).